Tetrahydrofolate biosynthesis in Candidatus Nanopelagicus abundans

Class: Cofactor biosynthesis. Proteins placed by automatic annotation (unreviewed entries).

Sub-pathway: 2-amino-4-hydroxy-6-hydroxymethyl-7,8-dihydropteridine diphosphate from 7,8-dihydroneopterin triphosphate
Step 3 of 4: dihydroneopterin aldolase (EC 4.1.2.25). Genes: B1sIIB91_00190 (A0A249L2R8)
  7,8-dihydroneopterin = 6-hydroxymethyl-7,8-dihydropterin + glycolaldehyde [RHEA:10540]
Step 4 of 4: 2-amino-4-hydroxy-6-hydroxymethyldihydropteridine diphosphokinase (EC 2.7.6.3). Genes: B1sIIB91_00195 (A0A249L2Z9)
  6-hydroxymethyl-7,8-dihydropterin + ATP = (7,8-dihydropterin-6-yl)methyl diphosphate + AMP + H(+) [RHEA:11412]

Sub-pathway: 7,8-dihydrofolate from 2-amino-4-hydroxy-6-hydroxymethyl-7,8-dihydropteridine diphosphate and 4-aminobenzoate
Step 1 of 2: dihydropteroate synthase (EC 2.5.1.15). Genes: B1sIIB91_00185 (A0A249L2T4)
  (7,8-dihydropterin-6-yl)methyl diphosphate + 4-aminobenzoate = 7,8-dihydropteroate + diphosphate [RHEA:19949]
